Clusters of the STRING functional association network
Organism: Cricetulus griseus

TNF receptor superfamily (TNFSF) members mediating non-canonical NF-kB pathway: I79_001029, Ltbr, I79_002750, Traf5, I79_007336, Tnfsf11, Map3k14, Ltb, Lta, Tnfrsf13c, I79_021331
TNF receptor superfamily (TNFSF) members mediating non-canonical NF-kB pathway: Ltbr, Traf5, Map3k14, Ltb, Lta, I79_021331
Positive regulation of germinal center formation, and Negative regulation of odontogenesis: I79_001029, I79_002750, I79_007336, Tnfsf11, Tnfrsf13c
Small-subunit processome: Utp6, Emg1, Wdr43, NAT10, Nop56, Utp20, Nol10, I79_007757, Tbl3, Noc4l, Ngdn, Utp11, Krr1, I79_011227, Bms1, Utp4, Mphosph10, Dcaf13, Heatr1, I79_016847, Utp3, Wdr46, I79_020621, Pdcd11, Wdr75
TNFs bind their physiological receptors: Tnfsf15, I79_013792, I79_013793, Tnfrsf25, I79_024360, I79_024989, I79_025283
Small-subunit processome, and Positive regulation of rRNA processing: Utp6, Wdr43, Nop56, Utp20, I79_007757, Tbl3, I79_011227, Utp4, Mphosph10, Heatr1, I79_016847, I79_020621, Pdcd11, Wdr75
Mixed, incl. Inflammasome complex, and Apoptosis - multiple species: Bak1, Bcl2a1, I79_001600, I79_002817, I79_002818, I79_002819, I79_002821, I79_003468, Diablo, I79_004417, Mcl1, Bok, Nod2, I79_006129, I79_006507, I79_006506, I79_006509, Dpp9, Bcl2, Bcl2l1, Nlrc4, I79_009874, I79_010067, Bmf, I79_010559, Casp2, Ripk2, Bid, Bcl2l2, I79_013577, I79_013578, I79_013579, Cradd, I79_013709, Nod1, Bik, I79_016122, H671_7g18521, Rnase1, I79_017529, I79_017574, I79_017669, Rnh1, Pidd1, I79_018057, Gsdmd, Nlrp10, I79_019425, Htra2, Xiap, I79_020089, I79_021949, I79_022204, Casp7, Nlrp6, I79_025295
Mixed, incl. Apoptosis - multiple species, and Bcl-2 family protein complex: Bak1, Bcl2a1, I79_001600, I79_003468, Diablo, I79_004417, Mcl1, Bok, I79_006129, Bcl2, Bcl2l1, I79_009874, Bmf, Casp2, Bid, Bcl2l2, Cradd, I79_013709, Bik, I79_017529, I79_017669, Pidd1, I79_018057, Htra2, Xiap, I79_020089, I79_021949, Casp7
Activation of caspases through apoptosome-mediated cleavage, and Bcl-2 family: Bak1, Bcl2a1, I79_001600, I79_003468, Diablo, I79_004417, Mcl1, Bok, Bcl2, Bcl2l1, I79_009874, Bmf, Bid, Bcl2l2, Bik, I79_017529, I79_017669, I79_018057, Htra2, Xiap, I79_020089, I79_021949, Casp7
Activation of caspases through apoptosome-mediated cleavage, and Apoptosis regulator, Bcl-2/ BclX: I79_001600, Diablo, I79_004417, Bcl2, I79_009874, I79_017529, I79_017669, I79_018057, Xiap, I79_020089, I79_021949, Casp7
Apoptosome: I79_001600, I79_017529, I79_017669, I79_018057, I79_020089
Pwp2p-containing subcomplex of 90S preribosome, and t-UTP complex: Utp6, I79_007757, Tbl3, I79_011227, Utp4, I79_020621
Bcl-2 family protein complex, and Activation and oligomerization of BAK protein: Bak1, Bcl2a1, I79_003468, Mcl1, Bok, Bcl2l1, Bmf, Bid, Bcl2l2, Bik
BH3-only proteins associate with and inactivate anti-apoptotic BCL-2 members, and Apoptosis regulator, Bcl-2, BH2 motif, conserved site: Bak1, Bcl2a1, I79_003468, Bcl2l1, Bid
Inflammasome complex, and CARD domain binding: I79_002817, I79_002818, I79_002819, I79_002821, Nod2, I79_006507, I79_006506, I79_006509, Dpp9, Nlrc4, I79_010067, I79_010559, Ripk2, I79_013577, I79_013578, I79_013579, Nod1, H671_7g18521, I79_017574, Gsdmd, I79_019425, I79_022204, Nlrp6, I79_025295
Inflammasome complex, and CARD domain binding: I79_002818, Nod2, Nlrc4, I79_010067, I79_010559, Ripk2, I79_013577, I79_013578, I79_013579, Nod1, H671_7g18521, I79_017574, Gsdmd, I79_019425, I79_022204, Nlrp6, I79_025295
IPAF inflammasome complex, and Pyrin domain binding: Nlrc4, I79_010559, I79_013577, I79_013578, I79_013579, H671_7g18521, I79_017574, Gsdmd, I79_019425, I79_022204, Nlrp6, I79_025295
NLRP3 inflammasome complex, and NLRP6 inflammasome complex: H671_7g18521, I79_017574, Gsdmd, I79_019425, Nlrp6
IPAF inflammasome complex: Nlrc4, I79_010559, I79_013577, I79_013578, I79_013579
Cellular response to peptidoglycan, and Caspase recruitment domain: I79_002818, Nod2, I79_010067, Ripk2, Nod1
Mixed, incl. MAP kinase activity, and Mitogen-activated protein (MAP) kinase phosphatase: Dusp10, Mapk6, Taok3, Map2k3, Mapk8ip1, Map2k4, I79_004236, Mapkapk5, I79_004361, Ptpn7, Tmem63c, Pea15, I79_006547, Dusp7, Mapkapk3, I79_006611, I79_007264, Mapkapk2, Dusp16, Mapk8ip3, Metrn, I79_009500, Map3k1, DHX29, Map4k1, I79_011018, Dusp6, Dusp3, Mapk9, Taok1, Map2k7, I79_013675, H671_xg20205, Dusp9, Mapk4, Mapk13, Mapk14, Ptpn5, Mapk12, I79_017749, H671_3g9398, Taok2, Dusp8, Bckdk, Map3k6, I79_020543, I79_020545, I79_020546, I79_020547, Map3k11, I79_022115, I79_022117, I79_022944, I79_023047, Mapk8ip2
Mixed, incl. MAP kinase activity, and Mitogen-activated protein (MAP) kinase phosphatase: Dusp10, Mapk6, Taok3, Map2k3, Mapk8ip1, Map2k4, I79_004236, Mapkapk5, I79_004361, Ptpn7, Tmem63c, Pea15, I79_006547, Dusp7, Mapkapk3, I79_006611, I79_007264, Mapkapk2, Dusp16, Mapk8ip3, Metrn, I79_009500, Map3k1, DHX29, Map4k1, I79_011018, Dusp6, Dusp3, Mapk9, Taok1, Map2k7, H671_xg20205, Dusp9, Mapk4, Mapk13, Mapk14, Ptpn5, Mapk12, I79_017749, H671_3g9398, Taok2, Dusp8, Bckdk, Map3k6, I79_020545, Map3k11, I79_022115, I79_022117, I79_022944, Mapk8ip2
Stress-activated MAPK cascade, and Mitogen-activated protein (MAP) kinase phosphatase: Dusp10, Taok3, Map2k3, Mapk8ip1, Map2k4, Ptpn7, Pea15, I79_006547, Dusp7, Mapkapk3, I79_006611, Mapkapk2, Dusp16, Mapk8ip3, I79_009500, Map3k1, DHX29, Map4k1, Dusp6, Dusp3, Mapk9, Taok1, Map2k7, Dusp9, Mapk13, Mapk14, Ptpn5, Mapk12, I79_017749, H671_3g9398, Taok2, Dusp8, Map3k6, Map3k11, I79_022944, Mapk8ip2
Mixed, incl. MAP kinase activity, and Mitogen-activated protein (MAP) kinase phosphatase: Dusp10, Map2k4, Ptpn7, Pea15, Dusp7, Mapkapk3, I79_006611, Mapkapk2, Dusp16, Mapk8ip3, I79_009500, Map3k1, Dusp6, Dusp3, Mapk9, Map2k7, Dusp9, Mapk13, Mapk14, Ptpn5, Mapk12, I79_017749, H671_3g9398, Dusp8, I79_022944
MAP kinase activity, and Mitogen-activated protein (MAP) kinase phosphatase: Dusp10, Map2k4, Pea15, Dusp7, Mapkapk3, I79_006611, Mapkapk2, Dusp16, Mapk8ip3, I79_009500, Map3k1, Dusp6, Mapk9, Map2k7, Dusp9, Mapk13, Mapk14, Mapk12, I79_017749, I79_022944
MAP kinase activity, and MAP kinase activated protein kinase, C-terminal: Dusp10, Map2k4, Mapkapk3, I79_006611, Mapkapk2, Dusp16, Mapk8ip3, Map3k1, Mapk9, Map2k7, Mapk13, Mapk14, Mapk12, I79_017749, I79_022944
Mitogen-activated protein (MAP) kinase p38-like, and MAP kinase activated protein kinase, C-terminal: Mapkapk3, Mapkapk2, Mapk13, Mapk14, Mapk12
JUN kinase kinase activity, and SWIM zinc finger: Map2k4, Mapk8ip3, Map3k1, Mapk9, Map2k7
Mitogen-activated protein (MAP) kinase phosphatase, and phospho-PLA2 pathway: Pea15, Dusp7, I79_009500, Dusp6, Dusp9
Cellular response to sorbitol, and IRE1-TRAF2-ASK1 complex: Taok3, Map2k3, I79_006547, Taok2, Map3k6
Mixed, incl. Mitogen-activated protein (MAP) kinase, ERK3/4, and [3-methyl-2-oxobutanoate dehydrogenase (acetyl-transferring)] kinase activity: Mapk6, I79_004236, Mapkapk5, I79_004361, Tmem63c, I79_007264, Metrn, H671_xg20205, Mapk4, Bckdk, I79_020545, I79_022115, I79_022117
Mixed, incl. Mitogen-activated protein (MAP) kinase, ERK3/4, and Late exocytosis, associated with Golgi transport: Mapk6, Mapkapk5, Tmem63c, I79_007264, H671_xg20205, Mapk4
Interleukin-21 signaling, and JAK-STAT signaling pathway: Il15ra, I79_000819, I79_000823, I79_000824, Ifnar1, Ifngr2, Ifngr1, Socs1, Ifnb1, Ifng, Socs3, I79_005129, Jak3, Tyk2, Cish, Il10, Irf9, Il15, I79_011181, I79_011711, I79_011712, Stat3, Il22ra1, I79_012613, Ppp1r13l, Stat2, Il21, IL2, Stat6, Jak1, I79_016869, Ifne, Il4r, Il21r, CUNHXorf65, Stat1, I79_020202, Jak2, I79_024226, Il10ra, I79_025584
Interleukin-20 family signaling, and Regulation of IFNG signaling: I79_000823, I79_000824, Ifnar1, Ifngr2, Ifngr1, Socs1, Ifnb1, Ifng, Socs3, Jak3, Tyk2, Cish, Il10, Irf9, I79_011711, I79_011712, Stat3, Il22ra1, Stat2, Stat6, Jak1, Il4r, Stat1, I79_020202, Jak2, I79_024226, Il10ra
Regulation of IFNG signaling, and Growth hormone receptor signaling pathway via JAK-STAT: I79_000823, Ifnar1, Ifngr2, Ifngr1, Socs1, Ifnb1, Ifng, Socs3, Jak3, Tyk2, Irf9, I79_011711, I79_011712, Stat3, Stat2, Jak1, Stat1, Jak2
Growth hormone receptor signaling pathway via JAK-STAT, and Negative regulation of CD8-positive, alpha-beta T cell differentiation: Socs1, Socs3, Jak3, I79_011711, I79_011712, Stat3, Jak2
Interferon receptor activity, and Regulation of IFNG signaling: I79_000823, Ifnar1, Ifngr2, Ifngr1, Ifng, Tyk2
interleukin-10 receptor activity, and Interleukin-10 family: I79_000824, Il10, Il22ra1, I79_024226, Il10ra
Cellular response to interleukin-15, and interleukin-2 receptor binding: Il15ra, I79_005129, Il15, I79_011181, I79_012613, Il21, IL2, Il21r, CUNHXorf65, I79_025584
interleukin-15 receptor activity, and Regulation of T cell homeostatic proliferation: Il15ra, Il15, IL2, CUNHXorf65, I79_025584
